L-ascorbate biosynthesis via UDP-alpha-D-glucuronate pathway in Chelonoidis abingdonii

Class: Cofactor biosynthesis. Proteins placed by automatic annotation (unreviewed entries).

Sub-pathway: L-ascorbate from UDP-alpha-D-glucuronate
Step 4 of 4: L-gulonolactone oxidase (EC 1.1.3.8). Genes: ENSCABG00000018839.1 (A0A8C0J1Q4)
  L-gulono-1,4-lactone + O2 = L-ascorbate + H2O2 + H(+) [RHEA:32363]
